Methionine biosynthesis in Guyparkeria halophila sp2

Genome GCF_009734265.1 (Gammaproteobacteria); 8 of 10 orthologous groups present.

- ThrA, Homoserine dehydrogenase (COG0460; EC 1.1.1.3): GM160_RS08745 (WP_136866349.1, 437 aa)
- MetC, Cystathionine gamma-synthase (COG0626; EC 2.5.1.48): GM160_RS07545 (WP_156574297.1, 401 aa)
- MET2, Homoserine O-acetyltransferase (COG2021; EC 2.3.1.31): GM160_RS09815 (WP_136867775.1, 397 aa)
- MET17, O-acetylhomoserine sulfhydrylase (COG2873; EC 2.5.1.49): GM160_RS08640 (WP_156574603.1, 423 aa)
- MetE, Methionine synthase II (cobalamin-independent) (COG0620; EC 2.1.1.14): GM160_RS07025 (WP_156574159.1, 783 aa)
- MetH1, Methionine synthase I (cobalamin-dependent), methyltransferase domain (COG0646; EC 2.1.1.13): GM160_RS04350 (WP_197039234.1, 309 aa), GM160_RS04715 (WP_156573573.1, 1231 aa)
- MetH2, Methionine synthase I, cobalamin-binding domain (COG1410; EC 2.1.1.13): GM160_RS04715 (WP_156573573.1, 1231 aa)
- MetK, S-adenosylmethionine synthetase (COG0192; EC 2.5.1.6): GM160_RS10810 (WP_136867822.1, 390 aa)
Not found in this genome: MetA (COG1897), MetK2 (COG1812)
